RNA processing > pre-mRNA splicing > spliceosome-associated non-snRNP MOS4-associated complex (MAC) > associated components > component Bud31
Glycine max, MapMan bin assignment (PLAZA 5.0)

Identifier: 16.2.5.2.9
Parent bin: RNA processing > pre-mRNA splicing > spliceosome-associated non-snRNP MOS4-associated complex (MAC) > associated components

Genes assigned to this bin (3):
- LOC100305597 (uncharacterized LOC100305597)
- LOC100527276 (G10 family protein)
- LOC100814888 (protein BUD31 homolog 2)
